Anaplerotic Reactions in Mesorhizobium ciceri biovar biserrulae WSM1271
Subsystem of EMBL GEMs Mesorhizobium ciceri biovar biserrulae WSM1271, a genome-scale metabolic model of Mesorhizobium ciceri biovar biserrulae WSM1271. It holds 6 reactions and 9 genes.
The model file names no subsystems; reactions are grouped by the subsystem or pathway that their identifiers have in BiGG, VMH, KEGG or MetaCyc, so a group may be only a fragment of its pathway.

1. Isocitrate lyase, EC 4.1.3.1
   Isocitrate => Glyoxylate + Succinate  (cytosol)
   Genes: YP_004141612.1

2. Malate synthase, EC 2.3.3.9
   Acetyl-CoA + Glyoxylate + H2O => Coenzyme A + H+ + L-Malate  (cytosol)
   Genes: YP_004139959.1

3. Malic enzyme (NADP), EC 1.1.1.40
   L-Malate + Nicotinamide adenine dinucleotide phosphate => CO2 + Nicotinamide adenine dinucleotide phosphate - reduced + Pyruvate  (cytosol)
   Genes: YP_004139405.1 or YP_004143276.1

4. Inorganic diphosphatase, EC 3.6.1.1
   H2O + Diphosphate => H+ + 2 Phosphate  (cytosol)
   Genes: YP_004140352.1 or YP_004140681.1 or YP_004142669.1 or YP_004143679.1

5. Inorganic triphosphatase, EC 3.6.1.25
   H2O + Inorganic triphosphate => H+ + Phosphate + Diphosphate  (cytosol)
   Genes: YP_004140681.1 or YP_004142669.1 or YP_004143679.1

6. Phosphoenolpyruvate carboxykinase, EC 4.1.1.49
   ATP + Oxaloacetate => ADP + CO2 + Phosphoenolpyruvate  (cytosol)
   Genes: YP_004139692.1